MapMan bin: Cell cycle organisation > cell cycle control > cyclin-dependent regulation > cyclin-dependent protein kinase complex
Species: Davidia involucrata
Database: MapMan bin assignment (PLAZA 5.0)
Identifier: 13.1.1.2
Parent bin: Cell cycle organisation > cell cycle control > cyclin-dependent regulation
Child terms with annotated genes: Cell cycle organisation > cell cycle control > cyclin-dependent regulation > cyclin-dependent protein kinase complex > catalytic component CDKA (1); Cell cycle organisation > cell cycle control > cyclin-dependent regulation > cyclin-dependent protein kinase complex > catalytic component CDKB (2); Cell cycle organisation > cell cycle control > cyclin-dependent regulation > cyclin-dependent protein kinase complex > catalytic component CDKC (2); Cell cycle organisation > cell cycle control > cyclin-dependent regulation > cyclin-dependent protein kinase complex > catalytic component CDKD (1); Cell cycle organisation > cell cycle control > cyclin-dependent regulation > cyclin-dependent protein kinase complex > catalytic component CDKE (2); Cell cycle organisation > cell cycle control > cyclin-dependent regulation > cyclin-dependent protein kinase complex > catalytic component CDKF (2); Cell cycle organisation > cell cycle control > cyclin-dependent regulation > cyclin-dependent protein kinase complex > catalytic component CDKG (3); Cell cycle organisation > cell cycle control > cyclin-dependent regulation > cyclin-dependent protein kinase complex > scaffolding component CKS (2)

Cell cycle organisation > cell cycle control > cyclin-dependent regulation > cyclin-dependent protein kinase complex > catalytic component CDKA (1):
- Dinv23392

Cell cycle organisation > cell cycle control > cyclin-dependent regulation > cyclin-dependent protein kinase complex > catalytic component CDKB (2):
Dinv05505, Dinv23335

Cell cycle organisation > cell cycle control > cyclin-dependent regulation > cyclin-dependent protein kinase complex > catalytic component CDKC (2):
Dinv04285 Dinv21902

Cell cycle organisation > cell cycle control > cyclin-dependent regulation > cyclin-dependent protein kinase complex > catalytic component CDKD (1):
Dinv10413

Cell cycle organisation > cell cycle control > cyclin-dependent regulation > cyclin-dependent protein kinase complex > catalytic component CDKE (2):
Dinv08214, Dinv30328

Cell cycle organisation > cell cycle control > cyclin-dependent regulation > cyclin-dependent protein kinase complex > catalytic component CDKF (2):
Dinv41626, Dinv36659

Cell cycle organisation > cell cycle control > cyclin-dependent regulation > cyclin-dependent protein kinase complex > catalytic component CDKG (3):
- Dinv14806
- Dinv04853
- Dinv10989

Cell cycle organisation > cell cycle control > cyclin-dependent regulation > cyclin-dependent protein kinase complex > scaffolding component CKS (2):
- Dinv29385
- Dinv16240
